A KEGG organism pathway
Organism: Fibrella aestuarina (Prokaryotes > Bacteria > Bacteroidota > Fibrella)
Projected from a reference pathway through KEGG orthologs, so not all of it need apply to this organism.

## Reactions
  di-trans,poly-cis-Undecaprenyl diphosphate => di-trans,poly-cis-Undecaprenyl phosphate. di-trans,poly-cis-Undecaprenyl diphosphate + H2O <=> di-trans,poly-cis-Undecaprenyl phosphate + Orthophosphate (R05627, EC 3.6.1.27). Catalysed by undecaprenyl-diphosphatase: FAES_4150; undecaprenyl-diphosphatase: ybjG (FAES_3147).
  UDP-N-acetyl-D-glucosamine + di-trans,poly-cis-Undecaprenyl phosphate => N-Acetyl-alpha-D-glucosaminyl-diphospho-ditrans,octacis-undecaprenol. UDP-N-acetyl-D-glucosamine + di-trans,poly-cis-Undecaprenyl phosphate <=> N-Acetyl-alpha-D-glucosaminyl-diphospho-ditrans,octacis-undecaprenol + UMP (R12859, EC 2.7.8.33). Catalysed by UDP-GlcNAc:undecaprenyl-phosphate/decaprenyl-phosphate GlcNAc-1-phosphate transferase: rfe (FAES_4762), FAES_4849.
  N-Acetyl-alpha-D-glucosaminyl-diphospho-ditrans,octacis-undecaprenol + UDP-N-acetyl-D-mannosamine => N-Acetyl-beta-D-mannosaminyl-(1->4)-N-acetyl-alpha-D-glucosaminyl-diphospho-ditrans,octacis-undecaprenol. UDP-N-acetyl-D-mannosamine + N-Acetyl-alpha-D-glucosaminyl-diphospho-ditrans,octacis-undecaprenol <=> N-Acetyl-beta-D-mannosaminyl-(1->4)-N-acetyl-alpha-D-glucosaminyl-diphospho-ditrans,octacis-undecaprenol + UDP (R06129, EC 2.4.1.187). Catalysed by N-acetylglucosaminyldiphosphoundecaprenol N-acetyl-beta-D-mannosaminyltransferase: FAES_0810.

Name of this pathway: Teichoic acid biosynthesis - Fibrella aestuarina
KEGG pathway fae00552
Class: Metabolism > Glycan biosynthesis and metabolism

Teichoic acids (TAs) are a class of cell surface glycopolymers found in the cell wall of Gram-positive bacteria. They are anionic polymers consisting of glycerol phosphate (GroP) or ribitol phosphate (RboP) repeat units linked by phosphodiester bonds. There are two types of teichoic acids: wall teichoic acid (WTA), which is attached to peptidoglycan by a disaccharide linkage unit, and lipoteichoic acid (LTA), which is attached to the plasma membrane by the Glc-DAG anchor. The repat units of both WTA and LTA may further be modified by glycosyl residues and/or D-alanine esters, generating structural variations.
